Organism: Beta vulgaris subsp. vulgaris
Source: MapMan bin assignment (MapMan store resource 534)

Protein factor (1):
bv4_079780_xxpf

Protein factor (1):
bv1_020500_axoc

Chaperone (1):
bv5_118550_ujuy

Protein factor (1):
bv_009380_kdpp

MapMan bin: RNA processing > pre-RNA splicing > U12-type-intron-specific minor spliceosome > U11/U12 small nuclear ribonucleoprotein particle (snRNP)
Identifier: 16.1.2.2
Parent bin: RNA processing > pre-RNA splicing > U12-type-intron-specific minor spliceosome
Child terms with annotated genes: RNA processing > pre-RNA splicing > U12-type-intron-specific minor spliceosome > U11/U12 small nuclear ribonucleoprotein particle (snRNP) > protein factor (U11/U12-20K) (1); RNA processing > pre-RNA splicing > U12-type-intron-specific minor spliceosome > U11/U12 small nuclear ribonucleoprotein particle (snRNP) > protein factor (U11/U12-25K) (1); RNA processing > pre-RNA splicing > U12-type-intron-specific minor spliceosome > U11/U12 small nuclear ribonucleoprotein particle (snRNP) > RNA chaperone (U11/U12-31K) (1); RNA processing > pre-RNA splicing > U12-type-intron-specific minor spliceosome > U11/U12 small nuclear ribonucleoprotein particle (snRNP) > protein factor (U11/U12-65K) (1)
